Organism: Aspergillus welwitschiae. Proteins placed by automatic annotation (unreviewed entries).

Sub-pathway: 2-oxobutanoate from L-threonine
Step 1 of 1: threonine ammonia-lyase (EC 4.3.1.19). Genes: BDQ94DRAFT_6188 (A0A3F3QJN7)
  L-threonine = 2-oxobutanoate + NH4(+) [RHEA:22108]

Sub-pathway: L-isoleucine from 2-oxobutanoate
Step 1 of 4: acetolactate synthase (EC 2.2.1.6). Genes: BDQ94DRAFT_162770 (A0A3F3PP39), BDQ94DRAFT_141548 (A0A3F3Q5N1)
  2 pyruvate + H(+) = (2S)-2-acetolactate + CO2 [RHEA:25249]
Step 2 of 4: ketol-acid reductoisomerase (NADP(+)) (EC 1.1.1.86); ketol-acid reductoisomerase [NAD(P)(+)] (EC 1.1.1.383). Genes: BDQ94DRAFT_171042 (A0A3F3Q1H4)
  (2R)-2,3-dihydroxy-3-methylbutanoate + NADP(+) = (2S)-2-acetolactate + NADPH + H(+) [RHEA:22068]
  (2R,3R)-2,3-dihydroxy-3-methylpentanoate + NADP(+) = (S)-2-ethyl-2-hydroxy-3-oxobutanoate + NADPH + H(+) [RHEA:13493]
Step 3 of 4: dihydroxy-acid dehydratase (EC 4.2.1.9). Genes: BDQ94DRAFT_150285 (A0A3F3PT34), BDQ94DRAFT_135650 (A0A3F3QHI0)
  (2R)-2,3-dihydroxy-3-methylbutanoate = 3-methyl-2-oxobutanoate + H2O [RHEA:24809]
  (2R,3R)-2,3-dihydroxy-3-methylpentanoate = (S)-3-methyl-2-oxopentanoate + H2O [RHEA:27694]
Step 3 of 4: dihydroxy-acid dehydratase (EC 4.2.1.9). Genes: BDQ94DRAFT_118840 (A0A3F3PK25), BDQ94DRAFT_141014 (A0A3F3Q6W0)
  (2R,3R)-2,3-dihydroxy-3-methylpentanoate = (S)-3-methyl-2-oxopentanoate + H2O [RHEA:27694]
  (2R)-2,3-dihydroxy-3-methylbutanoate = 3-methyl-2-oxobutanoate + H2O [RHEA:24809]

Not placed at a step:
Other members. Genes: BDQ94DRAFT_142172 (A0A3F3Q4M6)

Pathway: L-isoleucine biosynthesis (amino-acid biosynthesis) in Aspergillus welwitschiae.
